Organism: Saccharum spontaneum
Source: MapMan bin assignment (PLAZA 5.0)

Component FtsH1/2/5/6/8 (12):
Sspon.08G0000020-1A, Sspon.08G0000050-1A, Sspon.08G0000050-1P, Sspon.08G0000050-2B, Sspon.08G0000050-3C, Sspon.08G0000880-1A, Sspon.08G0000880-3C, Sspon.08G0000880-4D, Sspon.08G0011150-1A, Sspon.08G0011150-2B, Sspon.08G0011150-3C, Sspon.08G0011150-4D

Component FtsH7/9 (2):
Sspon.04G0024090-2D, Sspon.04G0024090-1B

MapMan bin: Protein homeostasis > proteolysis > metallopeptidase activities > FtsH endopeptidase activities > FtsH plastidial protease complexes
Identifier: 19.4.5.8.2
Parent bin: Protein homeostasis > proteolysis > metallopeptidase activities > FtsH endopeptidase activities
Child terms with annotated genes: Protein homeostasis > proteolysis > metallopeptidase activities > FtsH endopeptidase activities > FtsH plastidial protease complexes > component FtsH1/2/5/6/8 (12); Protein homeostasis > proteolysis > metallopeptidase activities > FtsH endopeptidase activities > FtsH plastidial protease complexes > component FtsH7/9 (2)
